Vesicle trafficking > retrograde trafficking > vesicle tethering > DSL1 tethering complex > component MIP3
Marchantia polymorpha, MapMan bin assignment (MapMan store resource 538)

Identifier: 22.2.3.2.4
Parent bin: Vesicle trafficking > retrograde trafficking > vesicle tethering > DSL1 tethering complex

Genes assigned to this bin (1):
- mapoly0047s0091
